16 > 1 > 2 > 1 > 6 > 5
Solanum tuberosum, MapMan bin assignment (Mercator4 v7, UniTato)

Identifier: 16.1.2.1.6.5
Parent bin: RNA homeostasis > mRNA degradation > mRNA decapping-dependent degradation > mRNA decapping machinery > regulatory LSM1-LSM7 complex

Genes assigned to this bin (1):
- Soltu.DM.09G028550
